Pathway: Tyrosine metabolism - Methanosarcina sp. WH1
KEGG pathway mef00350
Organism: Methanosarcina sp. WH1 (Prokaryotes > Archaea > Methanobacteriota > Methanosarcina)
Genes are placed on KEGG's reference pathway by orthology. The organism may not use every step.
Class: Metabolism > Amino acid metabolism

## Reactions
* L-Tyrosine <=> 3-(4-Hydroxyphenyl)pyruvate. L-Tyrosine + 2-Oxoglutarate <=> 3-(4-Hydroxyphenyl)pyruvate + L-Glutamate (R00734, EC 2.6.1.1, 2.6.1.9). Catalysed by aspartate aminotransferase: MSWH1_2159, MSWH1_1178; histidinol-phosphate aminotransferase: MSWH1_3104.
* L-Tyrosine => Tyramine. L-Tyrosine <=> Tyramine + CO2 (R00736, EC 4.1.1.25). Catalysed by tyrosine decarboxylase / aspartate 1-decarboxylase: MSWH1_3197.
